# Protein homeostasis > ubiquitin-proteasome system > ubiquitin-fold protein conjugation > SUMO conjugation (sumoylation) > SUMO activating E1 heterodimer

Organism: Physcomitrium patens
Source: MapMan bin assignment (PLAZA 5.0)

Protein homeostasis > ubiquitin-proteasome system > ubiquitin-fold protein conjugation > SUMO conjugation (sumoylation) > SUMO activating E1 heterodimer > small component SAE1 (1):
- LOC112274556 (SUMO-activating enzyme subunit 1B-1)

Protein homeostasis > ubiquitin-proteasome system > ubiquitin-fold protein conjugation > SUMO conjugation (sumoylation) > SUMO activating E1 heterodimer > large component SAE2 (2):
LOC112278370 Pp3c16_16590

Identifier: 19.2.2.2.2
Parent bin: Protein homeostasis > ubiquitin-proteasome system > ubiquitin-fold protein conjugation > SUMO conjugation (sumoylation)
Child terms with annotated genes: Protein homeostasis > ubiquitin-proteasome system > ubiquitin-fold protein conjugation > SUMO conjugation (sumoylation) > SUMO activating E1 heterodimer > small component SAE1 (1); Protein homeostasis > ubiquitin-proteasome system > ubiquitin-fold protein conjugation > SUMO conjugation (sumoylation) > SUMO activating E1 heterodimer > large component SAE2 (2)
